Organism: Propioniferax innocua. Proteins placed by automatic annotation (unreviewed entries).

Sub-pathway: 1-deoxy-D-xylulose 5-phosphate from D-glyceraldehyde 3-phosphate and pyruvate
Step 1 of 1: 1-deoxy-D-xylulose-5-phosphate synthase (EC 2.2.1.7). Genes: dxs (FB460_0377, A0A542ZQG2)
  D-glyceraldehyde 3-phosphate + pyruvate + H(+) = 1-deoxy-D-xylulose 5-phosphate + CO2 [RHEA:12605]

Pathway: 1-deoxy-D-xylulose 5-phosphate biosynthesis (metabolic intermediate biosynthesis) in Propioniferax innocua.
